Organism: Phycicoccus duodecadis. Proteins placed by automatic annotation (unreviewed entries).

Member: D-alanine--D-alanine ligase (EC 6.3.2.4). Genes: ddl (ATL31_0707, A0A2N3YGD0)
  2 D-alanine + ATP = D-alanyl-D-alanine + ADP + phosphate + H(+) [RHEA:11224]
Member: UDP-N-acetylmuramate dehydrogenase (EC 1.3.1.98). Genes: murB (ATL31_1129, A0A2N3YHL3)
  UDP-N-acetyl-alpha-D-muramate + NADP(+) = UDP-N-acetyl-3-O-(1-carboxyvinyl)-alpha-D-glucosamine + NADPH + H(+) [RHEA:12248]
Member: glutamate racemase (EC 5.1.1.3). Genes: murI (ATL31_1912, A0A2N3YJP5)
  L-glutamate = D-glutamate [RHEA:12813]
Member: UDP-N-acetylmuramoyl-L-alanine--D-glutamate ligase (EC 6.3.2.9). Genes: murD (ATL31_0471, A0A2N3YFP6)
  UDP-N-acetyl-alpha-D-muramoyl-L-alanine + D-glutamate + ATP = UDP-N-acetyl-alpha-D-muramoyl-L-alanyl-D-glutamate + ADP + phosphate + H(+) [RHEA:16429]
Member: UDP-N-acetylmuramate--L-alanine ligase (EC 6.3.2.8). Genes: murC (ATL31_0468, A0A2N3YFS2)
  UDP-N-acetyl-alpha-D-muramate + L-alanine + ATP = UDP-N-acetyl-alpha-D-muramoyl-L-alanine + ADP + phosphate + H(+) [RHEA:23372]
Member: UDP-N-acetylmuramoyl-L-alanyl-D-glutamate--2,6-diaminopimelate ligase (EC 6.3.2.13). Genes: murE (ATL31_0474, A0A2N3YFQ8)
  UDP-N-acetyl-alpha-D-muramoyl-L-alanyl-D-glutamate + meso-2,6-diaminopimelate + ATP = UDP-N-acetyl-alpha-D-muramoyl-L-alanyl-gamma-D-glutamyl-meso-2,6-diaminopimelate + ADP + phosphate + H(+) [RHEA:23676]
Member: UDP-N-acetylmuramoyl-tripeptide--D-alanyl-D-alanine ligase (EC 6.3.2.10). Genes: murF (ATL31_0473, A0A2N3YFR4)
  D-alanyl-D-alanine + UDP-N-acetyl-alpha-D-muramoyl-L-alanyl-gamma-D-glutamyl-meso-2,6-diaminopimelate + ATP = UDP-N-acetyl-alpha-D-muramoyl-L-alanyl-gamma-D-glutamyl-meso-2,6-diaminopimeloyl-D-alanyl-D-alanine + ADP + phosphate + H(+) [RHEA:28374]
Member: phospho-N-acetylmuramoyl-pentapeptide-transferase (EC 2.7.8.13). Genes: mraY (ATL31_0472, A0A2N3YFP2), mraY (ATL31_2941, A0A2N3YMM4)
  UDP-N-acetyl-alpha-D-muramoyl-L-alanyl-gamma-D-glutamyl-meso-2,6-diaminopimeloyl-D-alanyl-D-alanine + di-trans,octa-cis-undecaprenyl phosphate = di-trans,octa-cis-undecaprenyl diphospho-N-acetyl-alpha-D-muramoyl-L-alanyl-D-glutamyl-meso-2,6-diaminopimeloyl-D-alanyl-D-alanine + UMP [RHEA:28386]
Member: undecaprenyldiphospho-muramoylpentapeptide beta-N-acetylglucosaminyltransferase (EC 2.4.1.227). Genes: murG (ATL31_0469, A0A2N3YFP7)
  di-trans,octa-cis-undecaprenyl diphospho-N-acetyl-alpha-D-muramoyl-L-alanyl-D-glutamyl-meso-2,6-diaminopimeloyl-D-alanyl-D-alanine + UDP-N-acetyl-alpha-D-glucosamine = di-trans,octa-cis-undecaprenyl diphospho-[N-acetyl-alpha-D-glucosaminyl-(1->4)]-N-acetyl-alpha-D-muramoyl-L-alanyl-D-glutamyl-meso-2,6-diaminopimeloyl-D-alanyl-D-alanine + UDP + H(+) [RHEA:31227]
Member: lipid II isoglutaminyl synthase (glutamine-hydrolyzing) (EC 6.3.5.13); glutaminase (EC 3.5.1.2). Genes: gatD (ATL31_2219, A0A2N3YKR2)
  beta-D-GlcNAc-(1->4)-Mur2Ac(oyl-L-Ala-gamma-D-Glu-L-Lys-D-Ala-D-Ala)-di-trans,octa-cis-undecaprenyl diphosphate + L-glutamine + ATP + H2O = beta-D-GlcNAc-(1->4)-Mur2Ac(oyl-L-Ala-D-isoglutaminyl-L-Lys-D-Ala-D-Ala)-di-trans,octa-cis-undecaprenyl diphosphate + L-glutamate + ADP + phosphate + H(+) [RHEA:57928]
  L-glutamine + H2O = L-glutamate + NH4(+) [RHEA:15889]
Member: lipid II isoglutaminyl synthase (glutamine-hydrolyzing) (EC 6.3.5.13). Genes: murT (ATL31_2220, A0A2N3YKP8)
  beta-D-GlcNAc-(1->4)-Mur2Ac(oyl-L-Ala-gamma-D-Glu-L-Lys-D-Ala-D-Ala)-di-trans,octa-cis-undecaprenyl diphosphate + L-glutamine + ATP + H2O = beta-D-GlcNAc-(1->4)-Mur2Ac(oyl-L-Ala-D-isoglutaminyl-L-Lys-D-Ala-D-Ala)-di-trans,octa-cis-undecaprenyl diphosphate + L-glutamate + ADP + phosphate + H(+) [RHEA:57928]
  beta-D-GlcNAc-(1->4)-Mur2Ac(oyl-L-Ala-gamma-D-O-P-Glu-L-Lys-D-Ala-D-Ala)-di-trans,octa-cis-undecaprenyl diphosphate + NH4(+) = beta-D-GlcNAc-(1->4)-Mur2Ac(oyl-L-Ala-D-isoglutaminyl-L-Lys-D-Ala-D-Ala)-di-trans,octa-cis-undecaprenyl diphosphate + phosphate + H(+) [RHEA:57932]
  beta-D-GlcNAc-(1->4)-Mur2Ac(oyl-L-Ala-gamma-D-Glu-L-Lys-D-Ala-D-Ala)-di-trans,octa-cis-undecaprenyl diphosphate + ATP = beta-D-GlcNAc-(1->4)-Mur2Ac(oyl-L-Ala-gamma-D-O-P-Glu-L-Lys-D-Ala-D-Ala)-di-trans,octa-cis-undecaprenyl diphosphate + ADP [RHEA:59488]
Other members. Genes: ATL31_0963 (A0A2N3YH13), ATL31_1764 (A0A2N3YJA5)

Pathway: peptidoglycan biosynthesis (cell wall biogenesis) in Phycicoccus duodecadis.
